L-tyrosine biosynthesis in Bacillus benzoevorans

Class: Amino-acid biosynthesis. Proteins placed by automatic annotation (unreviewed entries).

Sub-pathway: (4-hydroxyphenyl)pyruvate from prephenate (NAD(+) route)
Step 1 of 1: prephenate dehydrogenase (EC 1.3.1.12). Genes: HNR53_001303 (A0A7X0HPT1)
  prephenate + NAD(+) = 3-(4-hydroxyphenyl)pyruvate + CO2 + NADH [RHEA:13869]
